Root elongation

Organism: Triticum aestivum
Source: Plant Reactome R-TAE-9675508

Inferred computationally, by protein orthology, from the curated rice pathway; names of forms and residue numbers follow that pathway's proteins.

Part of: Root structure development

Steps (the source gives no order):

Step 1: Expression of ARF1
Outputs: Homologues of ARF1
Location: nucleoplasm
Where:
  Homologues of ARF1 = any of LOC123069420, TraesCS3D02G166700, LOC123060839

Step 2: Expression of MKK4
Outputs: Homologues of MKK4
Location: nucleoplasm
Where:
  Homologues of MKK4 = any of LOC123138834, LOC123145816

Step 3: Expression of MKK5
Outputs: Homologues of MKK5
Location: mitochondrial matrix
Where:
  Homologues of MKK5 = any of LOC123150605, LOC123160064, LOC123167304

Step 4: Expression of MPK3
Outputs: Homologues of MPK3
Location: nucleoplasm
Where:
  Homologues of MPK3 = any of TraesCS4A02G106400, LOC123097815

Step 5: Expression of MPK6
Outputs: Homologues of MPK6
Location: nucleoplasm
Activators (+): IAA
Inhibitors (-): Homologues of ERF2
Where:
  Homologues of MPK6 = any of LOC543088, LOC123156822, LOC123148660
  IAA = indole-3-acetic acid
  Homologues of ERF2 = any of TraesCS7B02G048100, LOC123151232, TraesCS7D02G147200, TraesCS7D02G147100

Genes (17): LOC123060839, LOC123069420, LOC123097815, LOC123138834, LOC123145816, LOC123148660, LOC123150605, LOC123151232, LOC123156822, LOC123160064, LOC123167304, LOC543088, TraesCS3D02G166700, TraesCS4A02G106400, TraesCS7B02G048100, TraesCS7D02G147100, TraesCS7D02G147200